# Cell cycle organisation > cytokinesis > phragmoplast microtubule organization > microtubule-associated protein (MAP65-3)

Organism: Miscanthus sinensis
Source: MapMan bin assignment (PLAZA 5.0)

Genes assigned to this bin (2):
- Misin05G212000
- Misin06G224300

Identifier: 13.4.3.5
Parent bin: Cell cycle organisation > cytokinesis > phragmoplast microtubule organization
